Pathway: Amino sugar and nucleotide sugar metabolism - Cheilinus undulatus (humphead wrasse)
KEGG pathway cud00520
Organism: Cheilinus undulatus (humphead wrasse) (Eukaryotes > Animals > Fishes > other Teleostei)
The steps and any description are KEGG's general ones. This genome's genes are matched to them by orthology.
Class: Metabolism > Glycan biosynthesis and metabolism

[UDP-GlcNAc biosynthesis, eukaryotes, Fru-6P => UDP-GlcNAc (module M00892, complete in this genome)]
1. D-Fructose 6-phosphate => D-Glucosamine 6-phosphate. L-Glutamine + D-Fructose 6-phosphate <=> L-Glutamate + D-Glucosamine 6-phosphate (R00768, EC 2.6.1.16). Catalysed by glutamine---fructose-6-phosphate transaminase (isomerizing): 121509917, gfpt2 (121516359).
2. D-Glucosamine 6-phosphate => N-Acetyl-D-glucosamine 6-phosphate. Acetyl-CoA + D-Glucosamine 6-phosphate <=> CoA + N-Acetyl-D-glucosamine 6-phosphate (R02058, EC 2.3.1.4). Catalysed by glucosamine-phosphate N-acetyltransferase: gnpnat1 (121522508).
3. N-Acetyl-D-glucosamine 6-phosphate <=> N-Acetyl-alpha-D-glucosamine 1-phosphate (R08193, EC 5.4.2.3). Catalysed by phosphoacetylglucosamine mutase: pgm3 (121520953).
4. N-Acetyl-alpha-D-glucosamine 1-phosphate => UDP-N-acetyl-alpha-D-glucosamine. UTP + N-Acetyl-alpha-D-glucosamine 1-phosphate <=> Diphosphate + UDP-N-acetyl-alpha-D-glucosamine (R00416, EC 2.7.7.23). Catalysed by UDP-N-acetylglucosamine/UDP-N-acetylgalactosamine diphosphorylase: uap1 (121511980), uap1l1 (121524765).

[UDP-Glc biosynthesis, Glc => UDP-Glc (module M00549, complete in this genome)]
1. alpha-D-Glucose => alpha-D-Glucose 6-phosphate. ATP + alpha-D-Glucose <=> ADP + alpha-D-Glucose 6-phosphate (R01786, EC 2.7.1.1). Catalysed by hexokinase: 121508726, hk2 (121510438), hk1 (121514523), 121514537, 121519340.
2. alpha-D-Glucose 6-phosphate <=> D-Glucose 1-phosphate. D-Glucose 1-phosphate <=> alpha-D-Glucose 6-phosphate (R00959, EC 5.4.2.2). Catalysed by phosphoglucomutase: pgm1 (121512538), 121520382; phosphoglucomutase / phosphopentomutase: pgm2 (121509132).
3. D-Glucose 1-phosphate <=> UDP-glucose. UTP + D-Glucose 1-phosphate <=> Diphosphate + UDP-glucose (R00289, EC 2.7.7.9). Catalysed by UTP--glucose-1-phosphate uridylyltransferase: 121508429, ugp2b (121511126).

[GDP-Man biosynthesis, Man => GDP-Man (module M01015, complete in this genome)]
1. D-Mannose => D-Mannose 6-phosphate. ATP + D-Mannose <=> ADP + D-Mannose 6-phosphate (R01326, EC 2.7.1.1). Catalysed by hexokinase: 121508726, hk2, hk1, 121514537, 121519340.
2. D-Mannose 6-phosphate <=> D-Mannose 1-phosphate (R01818, EC 5.4.2.8). Catalysed by phosphomannomutase: pmm1 (121503577), pmm2 (121508909).
3. D-Mannose 1-phosphate <=> GDP-mannose. GTP + D-Mannose 1-phosphate <=> Diphosphate + GDP-mannose (R00885, EC 2.7.7.13). Catalysed by mannose-1-phosphate guanylyltransferase: gmppb (121507270), 121523006.

[UDP-Gal biosynthesis, Gal => UDP-Gal (module M00554, complete in this genome)]
1. alpha-D-Galactose => alpha-D-Galactose 1-phosphate. ATP + alpha-D-Galactose <=> ADP + alpha-D-Galactose 1-phosphate (R01092, EC 2.7.1.6). Catalysed by galactokinase: galk1 (121528690).
2. alpha-D-Galactose 1-phosphate <=> UDP-alpha-D-galactose. UDP-glucose + alpha-D-Galactose 1-phosphate <=> D-Glucose 1-phosphate + UDP-alpha-D-galactose (R00955, EC 2.7.7.12). Catalysed by UDPglucose--hexose-1-phosphate uridylyltransferase: galt (121525044).

[GDP-L-Fuc biosynthesis, L-Fuc => GDP-L-Fuc (module M01001, complete in this genome)]
1. L-Fucose => L-Fucose 1-phosphate. ATP + L-Fucose <=> ADP + L-Fucose 1-phosphate (R03161, EC 2.7.1.52). Catalysed by fucokinase: 121515235.
2. L-Fucose 1-phosphate <=> GDP-L-fucose. GTP + L-Fucose 1-phosphate <=> Diphosphate + GDP-L-fucose (R01951, EC 2.7.7.30). Catalysed by fucose-1-phosphate guanylyltransferase: fpgt (121512296).

[UDP-Xyl/L-Ara biosynthesis, UDP-Glc => UDP-Xyl => UDP-L-Ala (module M00997, partly present)]
1. UDP-glucose => UDP-glucuronate. UDP-glucose + H2O + 2 NAD+ <=> UDP-glucuronate + 2 NADH + 2 H+ (R00286, EC 1.1.1.22). Catalysed by UDPglucose 6-dehydrogenase: ugdh (121508416).
2. UDP-glucuronate => UDP-D-xylose. UDP-glucuronate <=> UDP-D-xylose + CO2 (R01384, EC 4.1.1.35). Catalysed by UDP-glucuronate decarboxylase: uxs1 (121522829).
3. UDP-D-xylose <=> UDP-L-arabinose. Reaction R01473. No gene is listed for this step.

[Further reactions]
- N-Acetyl-alpha-D-galactosamine 1-phosphate <=> UDP-N-acetyl-D-galactosamine. UTP + N-Acetyl-alpha-D-galactosamine 1-phosphate <=> Diphosphate + UDP-N-acetyl-D-galactosamine (R10183, EC 2.7.7.83). Catalysed by UDP-N-acetylglucosamine/UDP-N-acetylgalactosamine diphosphorylase: uap1, uap1l1.
- N-Acetyl-D-glucosamine => N-Acetyl-D-glucosamine 6-phosphate. ATP + N-Acetyl-D-glucosamine <=> ADP + N-Acetyl-D-glucosamine 6-phosphate (R01201, EC 2.7.1.59). Catalysed by N-acetylglucosamine kinase: nagk (121504701).
- D-Fructose 6-phosphate <=> D-Mannose 6-phosphate. D-Mannose 6-phosphate <=> D-Fructose 6-phosphate (R00772, EC 5.3.1.8). Catalysed by mannose-6-phosphate isomerase: mpi (121515350).
- UDP-glucose <=> UDP-alpha-D-galactose (R00291, EC 5.1.3.2). Catalysed by UDP-glucose 4-epimerase: gale (121526294).
- D-Glucuronate => D-Glucuronate 1-phosphate. ATP + D-Glucuronate <=> ADP + D-Glucuronate 1-phosphate (R01476, EC 2.7.1.43). Catalysed by glucuronokinase: 121527263.
- D-Glucosamine 6-phosphate => D-Fructose 6-phosphate. D-Glucosamine 6-phosphate + H2O <=> D-Fructose 6-phosphate + Ammonia (R00765, EC 3.5.99.6). Catalysed by glucosamine-6-phosphate deaminase: gnpda1 (121516374), 121526785.
- UDP-N-acetyl-alpha-D-glucosamine => Chitin. UDP-N-acetyl-alpha-D-glucosamine + Chitin <=> UDP + Chitin (R02335, EC 2.4.1.16). Catalysed by chitin synthase: chs1 (121510857), 121523511, 121523512.
- Chitin => N-Acetyl-D-glucosamine. Chitin + H2O <=> N-Acetyl-D-glucosamine + Chitin (R01206, EC 3.2.1.14). Catalysed by chitinase: 121507350, 121507351, 121518128, 121518129.
- N-Acetyl-D-glucosamine <=> N-Acetyl-D-mannosamine (R01207, EC 5.1.3.8). Catalysed by N-acylglucosamine 2-epimerase: 121516981.
- N-Acetyl-D-mannosamine => N-Acetyl-D-mannosamine 6-phosphate. ATP + N-Acetyl-D-mannosamine <=> ADP + N-Acetyl-D-mannosamine 6-phosphate (R02705, EC 2.7.1.60). Catalysed by bifunctional UDP-N-acetylglucosamine 2-epimerase / N-acetylmannosamine kinase: gne (121508197), 121508704.
- N-Acetyl-D-glucosamine 6-phosphate => D-Glucosamine 6-phosphate. N-Acetyl-D-glucosamine 6-phosphate + H2O <=> D-Glucosamine 6-phosphate + Acetate (R02059, EC 3.5.1.25). Catalysed by N-acetylglucosamine-6-phosphate deacetylase: amdhd2 (121529097).
- D-Glucosamine => D-Glucosamine 6-phosphate. ATP + D-Glucosamine <=> ADP + D-Glucosamine 6-phosphate (R01961, EC 2.7.1.1). Catalysed by hexokinase: 121508726, hk2, hk1, 121514537, 121519340.
- Chitin => Chitobiose. Chitin + H2O <=> Chitobiose + Chitin (R02334, EC 3.2.1.14). Catalysed by chitinase: 121507350, 121507351, 121518128, 121518129.
- Chitobiose => N-Acetyl-D-glucosamine. Chitobiose + H2O <=> 2 N-Acetyl-D-glucosamine (R00022, EC 3.2.1.52). Catalysed by hexosaminidase: hexa (121515654), hexb (121524881).
- alpha-D-Glucose 6-phosphate <=> beta-D-Fructose 6-phosphate (R02740, EC 5.3.1.9). Catalysed by glucose-6-phosphate isomerase: gpib (121509525), 121515149.
- alpha-D-Glucose 6-phosphate <=> D-Fructose 6-phosphate (R13199, EC 5.3.1.9). Catalysed by glucose-6-phosphate isomerase: gpib, 121515149.
- D-Fructose => D-Fructose 6-phosphate. ATP + D-Fructose <=> ADP + D-Fructose 6-phosphate (R00760, EC 2.7.1.1). Catalysed by hexokinase: 121508726, hk2, hk1, 121514537, 121519340.
- N-Acetyl-D-galactosamine => N-Acetyl-alpha-D-galactosamine 1-phosphate. N-Acetyl-D-galactosamine + ATP <=> N-Acetyl-alpha-D-galactosamine 1-phosphate + ADP (R08967, EC 2.7.1.157). Catalysed by N-acetylgalactosamine kinase: galk2 (121514988).

[Modules complete in this genome]
- UDP-Glc biosynthesis, Glc => UDP-Glc (M00549)
- UDP-Gal biosynthesis, Gal => UDP-Gal (M00554)
- UDP-GlcNAc biosynthesis, eukaryotes, Fru-6P => UDP-GlcNAc (M00892)
- UDP-GlcNAc biosynthesis, GlcNAc => UDP-GlcNAc (M01003)
- GDP-Man biosynthesis, Man => GDP-Man (M01015)
- GDP-L-Fuc biosynthesis, L-Fuc => GDP-L-Fuc (M01001)
- GDP-Man biosynthesis, Fru-6P => GDP-Man (M01000)
